# RNA processing > organelle machinery > post-transcriptional gene expression regulation > plastidial mRNA processing factor (DG1)

Organism: Oryza alta
Source: MapMan bin assignment (PLAZA 5.0)

Genes assigned to this bin (2):
- GWHGAZTO034009
- GWHGAZTO082956

Identifier: 16.11.5.11
Parent bin: RNA processing > organelle machinery > post-transcriptional gene expression regulation
